Photosynthesis > photophosphorylation > photosystem II > photosynthetic acclimation > regulatory phosphorylation
Sorghum bicolor, MapMan bin assignment (PLAZA 5.0)

Identifier: 1.1.1.5.1
Parent bin: Photosynthesis > photophosphorylation > photosystem II > photosynthetic acclimation
Child terms with annotated genes: Photosynthesis > photophosphorylation > photosystem II > photosynthetic acclimation > regulatory phosphorylation > protein kinase (STN7) (1); Photosynthesis > photophosphorylation > photosystem II > photosynthetic acclimation > regulatory phosphorylation > protein kinase (STN8) (1); Photosynthesis > photophosphorylation > photosystem II > photosynthetic acclimation > regulatory phosphorylation > phosphatase (PPH1/TAP38) (1); Photosynthesis > photophosphorylation > photosystem II > photosynthetic acclimation > regulatory phosphorylation > phosphatase (PBCP) (1)

Photosynthesis > photophosphorylation > photosystem II > photosynthetic acclimation > regulatory phosphorylation > protein kinase (STN7) (1):
- LOC110430223 (serine/threonine-protein kinase STN7, chloroplastic)

Photosynthesis > photophosphorylation > photosystem II > photosynthetic acclimation > regulatory phosphorylation > protein kinase (STN8) (1):
- LOC8064141 (serine/threonine-protein kinase STN8, chloroplastic)

Photosynthesis > photophosphorylation > photosystem II > photosynthetic acclimation > regulatory phosphorylation > phosphatase (PPH1/TAP38) (1):
- LOC8075001 (probable protein phosphatase 2C 5)

Photosynthesis > photophosphorylation > photosystem II > photosynthetic acclimation > regulatory phosphorylation > phosphatase (PBCP) (1):
LOC110433972
